Organism: Cryptosporangium phraense. Proteins placed by automatic annotation (unreviewed entries).

Member: ribonucleoside-diphosphate reductase (EC 1.17.4.1). Genes: FL583_26580 (A0A545ALF1), FL583_26575 (A0A545ALG1)
  a 2'-deoxyribonucleoside 5'-diphosphate + [thioredoxin]-disulfide + H2O = a ribonucleoside 5'-diphosphate + [thioredoxin]-dithiol [RHEA:23252]

Pathway: DNA replication (genetic information processing) in Cryptosporangium phraense.
